Pathway: Phosphonate and phosphinate metabolism - Stutzerimonas stutzeri CCUG 29243
KEGG pathway psc00440
Organism: Stutzerimonas stutzeri CCUG 29243 (Prokaryotes > Bacteria > other Gammaproteobacteria > Stutzerimonas)
Projected from a reference pathway through KEGG orthologs, so not all of it need apply to this organism.
Class: Metabolism > Metabolism of other amino acids

Natural products containing carbon-phosphorous bonds, so-called C-P compounds, are derivatives of phosphonate and phosphinate with substitution of alkyl group for hydrogen of phosphorus-hydrogen bonds. C-P compounds have been found in many organisms, but only protists and bacteria, mostly Actinobacteria, have biosynthetic capacity. A common reaction in the biosynthetic pathway is C-P bond forming reaction from phosphoenolpyruvate (PEP) to phosphonopyruvate (PnPy) catalyzed by PEP phosphomutase. 2-Aminoethylphosphonate (AEP) is the most abundant C-P compound in the natural world. AEP derivatives include phosphonoprotein, phosphonoglycan, and phosphonolipid. Other known C-P compounds are bioactive substances used in medicine (antibiotics) and agriculture (herbicide) such as fosfomycin, FR-33289, rhizocticin, and bialaphos.

Reactions
- Methylphosphonate => alpha-D-Ribose 1-methylphosphonate 5-triphosphate. ATP + Methylphosphonate <=> alpha-D-Ribose 1-methylphosphonate 5-triphosphate + Adenine (R10185, EC 2.7.8.37). Catalysed by alpha-D-ribose 1-methylphosphonate 5-triphosphate synthase subunit PhnL: A458_00490; alpha-D-ribose 1-methylphosphonate 5-triphosphate synthase subunit PhnI: A458_00505; alpha-D-ribose 1-methylphosphonate 5-triphosphate synthase subunit PhnH: phnH (A458_00510); alpha-D-ribose 1-methylphosphonate 5-triphosphate synthase subunit PhnG: A458_00515.
- alpha-D-Ribose 1-methylphosphonate 5-triphosphate => alpha-D-Ribose 1-methylphosphonate 5-phosphate. alpha-D-Ribose 1-methylphosphonate 5-triphosphate + H2O <=> alpha-D-Ribose 1-methylphosphonate 5-phosphate + Diphosphate (R10186, EC 3.6.1.63). Catalysed by alpha-D-ribose 1-methylphosphonate 5-triphosphate diphosphatase: A458_00485.
- alpha-D-Ribose 1-methylphosphonate 5-phosphate => Methane + alpha-D-Ribose 1,2-cyclic phosphate 5-phosphate. alpha-D-Ribose 1-methylphosphonate 5-phosphate + S-Adenosyl-L-methionine + Reduced acceptor <=> alpha-D-Ribose 1,2-cyclic phosphate 5-phosphate + Methane + L-Methionine + 5'-Deoxyadenosine + Acceptor (R10204, EC 4.7.1.1). Catalysed by alpha-D-ribose 1-methylphosphonate 5-phosphate C-P lyase: A458_00500.
- alpha-D-Ribose 1,2-cyclic phosphate 5-phosphate => D-Ribose 1,5-bisphosphate. alpha-D-Ribose 1,2-cyclic phosphate 5-phosphate + H2O <=> D-Ribose 1,5-bisphosphate (R10205, EC 3.1.4.55). Catalysed by phosphoribosyl 1,2-cyclic phosphate phosphodiesterase: phnP (A458_00475).

Compounds on the reference map, across all species
Pyruvate; Acetate; Glycine; Formate; Phosphoenolpyruvate; Acetaldehyde; D-Ribose 5-phosphate; D-Ribose 1,5-bisphosphate; Methane; 3-Phosphonopyruvate; Phosphonoacetaldehyde; 2-Aminoethylphosphonate; L-Phosphinothricin; 2-Amino-3-phosphonopropanoate; CMP-2-aminoethylphosphonate; CMP-N-trimethyl-2-aminoethylphosphonate; Diacylglyceryl-2-aminoethylphosphonate; Diacylglyceryl-N-trimethyl-2-aminoethylphosphonate; Lipophosphonoglycan; (2-Amino-1-hydroxyethyl)phosphonate; N-Monomethyl-2-aminoethylphosphonate; N-Dimethyl-2-aminoethylphosphonate; Ceramide 2-aminoethylphosphonate; Phosphonoacetate; Ciliatocholate; 1-Carboxyvinyl carboxyphosphonate; 3-(Hydrohydroxyphosphoryl)pyruvate; 2-Hydroxyethylphosphonate; Hydroxymethylphosphonate; Phosphonoformate; Bialaphos; N-Trimethyl-2-aminoethylphosphonate; Rhizocticin B; 2-Oxo-4-phosphonobutanoate; FR 900098; Formylphosphonate; Rhizocticin A; Phosphonoformyl-CMP; 2-Phosphinomethylmalate; Deamino-alpha-keto-demethylphosphinothricin; N-Acetyldemethylphosphinothricin; N-Acetyldemethylphosphinothricin tripeptide; N-Acetylbialaphos; N-Acetylphosphinothricin; Rhizocticin C; Rhizocticin D; Demethylphosphinothricin; Methylphosphonate; alpha-D-Ribose 1-methylphosphonate 5-triphosphate; alpha-D-Ribose 1-methylphosphonate 5-phosphate; alpha-D-Ribose 1,2-cyclic phosphate 5-phosphate; D-Ribose 2,5-bisphosphate; 3-Phosphinomethylmalate; 2-Acetamidoethylphosphonate; N-Ethylacetamide; (R)-2-(Phosphonomethyl)malate

Related pathways
- Glycolysis / Gluconeogenesis; Pentose phosphate pathway; Glycine, serine and threonine metabolism
